Tetrahydrofolate interconversion in Streptomyces scabichelini

Class: One-carbon metabolism. Proteins placed by automatic annotation (unreviewed entries).

Member: glycine hydroxymethyltransferase (EC 2.1.2.1). Genes: glyA (G5C60_08355, A0A6G4V1A1), glyA (G5C60_32935, A0A6G4VER2), glyA (G5C60_34220, A0A6G4VFH9)
  (6R)-5,10-methylene-5,6,7,8-tetrahydrofolate + glycine + H2O = (6S)-5,6,7,8-tetrahydrofolate + L-serine [RHEA:15481]
Member: methylenetetrahydrofolate reductase (NADH) (EC 1.5.1.54); methylenetetrahydrofolate reductase [NAD(P)H] (EC 1.5.1.20). Genes: metF (G5C60_36935, A0A6G4VGE8)
  (6S)-5-methyl-5,6,7,8-tetrahydrofolate + NAD(+) = (6R)-5,10-methylene-5,6,7,8-tetrahydrofolate + NADH + H(+) [RHEA:19821]
Member: methylenetetrahydrofolate dehydrogenase (NADP(+)) (EC 1.5.1.5); methenyltetrahydrofolate cyclohydrolase (EC 3.5.4.9). Genes: folD (G5C60_45215, A0A6G4VLE1)
  (6R)-5,10-methylene-5,6,7,8-tetrahydrofolate + NADP(+) = (6R)-5,10-methenyltetrahydrofolate + NADPH [RHEA:22812]
  (6R)-5,10-methenyltetrahydrofolate + H2O = (6R)-10-formyltetrahydrofolate + H(+) [RHEA:23700]
Member: methenyltetrahydrofolate cyclohydrolase (EC 3.5.4.9); methylenetetrahydrofolate dehydrogenase (NADP(+)) (EC 1.5.1.5). Genes: folD (G5C60_06650, A0A6G4V025)
  (6R)-5,10-methenyltetrahydrofolate + H2O = (6R)-10-formyltetrahydrofolate + H(+) [RHEA:23700]
  (6R)-5,10-methylene-5,6,7,8-tetrahydrofolate + NADP(+) = (6R)-5,10-methenyltetrahydrofolate + NADPH [RHEA:22812]
